Organism: Saccharopolyspora hirsuta. Proteins placed by automatic annotation (unreviewed entries).

Sub-pathway: L-valine from pyruvate
Step 1 of 4: acetolactate synthase (EC 2.2.1.6). Genes: ilvN (F1721_16800, A0A5M7BS99), F1721_16805 (A0A5M7BU56)
  2 pyruvate + H(+) = (2S)-2-acetolactate + CO2 [RHEA:25249]
Step 2 of 4: ketol-acid reductoisomerase (NADP(+)) (EC 1.1.1.86); ketol-acid reductoisomerase [NAD(P)(+)] (EC 1.1.1.383). Genes: ilvC (F1721_16795, A0A5M7BWZ3)
  (2R)-2,3-dihydroxy-3-methylbutanoate + NADP(+) = (2S)-2-acetolactate + NADPH + H(+) [RHEA:22068]
  (2R,3R)-2,3-dihydroxy-3-methylpentanoate + NADP(+) = (S)-2-ethyl-2-hydroxy-3-oxobutanoate + NADPH + H(+) [RHEA:13493]
Step 3 of 4: dihydroxy-acid dehydratase (EC 4.2.1.9). Genes: ilvD (F1721_27850, A0A5M7BH45), ilvD (F1721_16815, A0A5M7BS86)
  (2R)-2,3-dihydroxy-3-methylbutanoate = 3-methyl-2-oxobutanoate + H2O [RHEA:24809]
  (2R,3R)-2,3-dihydroxy-3-methylpentanoate = (S)-3-methyl-2-oxopentanoate + H2O [RHEA:27694]
Step 4 of 4: branched-chain-amino-acid transaminase (EC 2.6.1.42). Genes: ilvE (F1721_19120, A0A5M7BQ40)
  L-isoleucine + 2-oxoglutarate = (S)-3-methyl-2-oxopentanoate + L-glutamate [RHEA:24801]
  L-valine + 2-oxoglutarate = 3-methyl-2-oxobutanoate + L-glutamate [RHEA:24813]
  L-leucine + 2-oxoglutarate = 4-methyl-2-oxopentanoate + L-glutamate [RHEA:18321]
Step 4 of 4: branched-chain-amino-acid transaminase (EC 2.6.1.42). Genes: F1721_30005 (A0A5M7BI87)
  L-valine + 2-oxoglutarate = 3-methyl-2-oxobutanoate + L-glutamate [RHEA:24813]
  L-leucine + 2-oxoglutarate = 4-methyl-2-oxopentanoate + L-glutamate [RHEA:18321]
  L-isoleucine + 2-oxoglutarate = (S)-3-methyl-2-oxopentanoate + L-glutamate [RHEA:24801]

Pathway: L-valine biosynthesis (amino-acid biosynthesis) in Saccharopolyspora hirsuta.
